# Bacillus sp. JAS24-2

Carbohydrate-active enzymes of this genome, by CAZy family (locus or protein name [GenBank protein]).
Taxonomy ID: 2217832
Lineage: cellular organisms; Bacteria; Bacillati; Bacillota; Bacilli; Caryophanales; Bacillaceae; Bacillus; Bacillus cereus group; unclassified Bacillus cereus group
Glycoside Hydrolases (GH) in 40 proteins; GlycosylTransferases (GT) in 62 proteins; Polysaccharide Lyases (PL) in 1 proteins; Carbohydrate Esterases (CE) in 17 proteins; Auxiliary Activitys (AA) in 2 proteins; Carbohydrate-Binding Modules (CBM) in 18 proteins

GH1
  DN407_18320 [QEL80474.1]
GH4
  DN407_25730 [QEL81852.1]
GH5
  DN407_17115 [QEL82221.1]
GH8
  DN407_13045 [QEL79498.1]
GH13
  DN407_19875 [QEL80768.1]
  DN407_02165 [QEL77498.1]
  DN407_05805 [QEL78152.1]
  DN407_16925 [QEL80207.1]
  DN407_03235 (TreC) [QEL77688.1]
GH13+CBM20
  DN407_28645 [QEL82505.1]
GH18
  DN407_18145 [QEL80442.1]
GH18+CBM2
  DN407_02240 [QEL77512.1]
GH18+CE4+GT2
  DN407_16645 [QEL80156.1]
GH23
  DN407_08235 [QEL78618.1]
  DN407_30030 [QEL82718.1]
  DN407_27600 [QEL82345.1]
  DN407_27235 [QEL82283.1]
  DN407_11755 [QEL79271.1]
GH25
  DN407_17955 [QEL80405.1]
  DN407_31045 [QEL82857.1]
  DN407_31310 (fragment) [QEL82890.1]
  DN407_10925 [QEL79120.1]
  DN407_12890 (fragment) [QEL79469.1]
  DN407_18565 [QEL80520.1]
  DN407_12645 [QEL79426.1]
  DN407_13750 [QEL79625.1]
GH73
  DN407_04540 [QEL77914.1]
  DN407_11770 [QEL79274.1]
GH113
  DN407_15865 [QEL80012.1]
GH126
  DN407_25790 [QEL81864.1]
GH170
  DN407_04260 [QEL77862.1]
  DN407_04085 [QEL77827.1]
  DN407_04115 [QEL77833.1]
GH190
  DN407_28425 [QEL82470.1]
GHnc
  DN407_09395 [QEL78834.1]
GT1
  DN407_13635 [QEL79606.1]
  DN407_09890 [QEL78925.1]
  DN407_26050 (fragment) [QEL81916.1]
  DN407_12800 [QEL79454.1]
  DN407_26055 (fragment) [QEL81917.1]
GT2
  DN407_16660 [QEL80159.1]
  DN407_06035 [QEL82149.1]
  DN407_25870 [QEL81880.1]
  DN407_28405 [QEL82467.1]
  DN407_26860 [QEL82075.1]
  DN407_07865 [QEL78548.1]
  DN407_30085 [QEL82729.1]
  DN407_26830 [QEL82069.1]
  DN407_10720 [QEL79082.1]
  DN407_06055 [QEL78201.1]
  DN407_26845 [QEL82072.1]
GT2+GT2
  DN407_14725 [QEL82201.1]
  DN407_28745 [QEL82522.1]
  DN407_29455 [QEL82625.1]
  DN407_02525 [QEL77568.1]
  DN407_28735 [QEL82767.1]
  DN407_09265 [QEL78810.1]
  DN407_02540 [QEL82135.1]
  DN407_14730 [QEL79809.1]
  DN407_14710 [QEL79806.1]
  DN407_28740 [QEL82521.1]
GT4
  DN407_07870 [QEL78549.1]
  DN407_26800 [QEL82063.1]
  DN407_07585 (BshA) [QEL78498.1]
  DN407_28895 [QEL82542.1]
  DN407_26045 [QEL81915.1]
  DN407_23615 [QEL81476.1]
  DN407_26020 [QEL81910.1]
  DN407_26025 [QEL81911.1]
  DN407_28870 [QEL82539.1]
GT4+GT2
  DN407_01635 [QEL77402.1]
GT5
  DN407_24140 [QEL82256.1]
GT26
  DN407_26795 [QEL82062.1]
  DN407_13995 [QEL79673.1]
GT28
  DN407_18260 [QEL80462.1]
  DN407_02560 [QEL77573.1]
  DN407_19335 [QEL82228.1]
  DN407_21100 [QEL80998.1]
GT35
  DN407_24135 [QEL81577.1]
GT51
  DN407_07180 [QEL78420.1]
  DN407_26570 [QEL82017.1]
  DN407_10985 [QEL79132.1]
  DN407_02805 [QEL77604.1]
  DN407_07660 [QEL78513.1]
  DN407_05400 [QEL78076.1]
GT102
  DN407_10725 [QEL79083.1]
GT119
  DN407_19340 (SpovE) [QEL80668.1]
  DN407_19530 [QEL80702.1]
  DN407_30710 [QEL82817.1]
  DN407_20615 [QEL80907.1]
  DN407_06030 [QEL78197.1]
  DN407_30750 (fragment) [QEL82822.1]
GT121
  DN407_07860 [QEL78547.1]
GTnc
  DN407_26030 [QEL81912.1]
GTnc+GTnc
  DN407_17060 [QEL80233.1]
PL9
  DN407_29665 [QEL82660.1]
CE4
  DN407_00880 (PdaB) [QEL77294.1]
  DN407_14340 [QEL79739.1]
  DN407_29860 [QEL82690.1]
  DN407_09355 [QEL78827.1]
  DN407_18805 [QEL80563.1]
  DN407_31415 [QEL82903.1]
  DN407_09420 [QEL78838.1]
  DN407_02435 (PdaA) [QEL77551.1]
  DN407_15490 [QEL79945.1]
  DN407_27225 [QEL82281.1]
  DN407_17610 (PdaB) [QEL82222.1]
  DN407_25705 [QEL81847.1]
  DN407_31075 [QEL82862.1]
  DN407_11790 [QEL79278.1]
CE9
  DN407_20085 (NagA) [QEL82237.1]
CE14
  DN407_07580 (Bshb1) [QEL78497.1]
AA10
  DN407_13775 [QEL79630.1]
AA10+CBM5
  DN407_13630 [QEL79605.1]
CBM13
  DN407_30355 [QEL82788.1]
CBM32+CBM32
  DN407_30145 [QEL82739.1]
CBM34+GH13
  DN407_19870 [QEL80767.1]
CBM41+CBM48+GH13
  DN407_13310 (PulA) [QEL79545.1]
CBM48+GH13
  DN407_24155 [QEL81580.1]
CBM50
  DN407_07340 [QEL78450.1]
  DN407_21965 [QEL81163.1]
  DN407_07305 [QEL78443.1]
  DN407_22135 (SpoviD) [QEL81195.1]
CBM50+CBM50
  DN407_18335 [QEL80477.1]
CBM50+CBM50+GH18
  DN407_17555 [QEL80329.1]
CBM68+CBM48+GH13
  DN407_23310 (PulA) [QEL81420.1]
CBM92
  DN407_17110 (fragment) [QEL80241.1]